A KEGG organism pathway
Organism: Tenacibaculum retecalamus (Prokaryotes > Bacteria > Bacteroidota > Tenacibaculum)
Projected from a reference pathway through KEGG orthologs, so not all of it need apply to this organism.
Only part of this genome's gene assignments is listed here.

Reaction sequence 1:
Step 1: UDP-glucose => UDP-glucuronate. UDP-glucose + H2O + 2 NAD+ <=> UDP-glucuronate + 2 NADH + 2 H+ (R00286, EC 1.1.1.22). Catalysed by UDPglucose 6-dehydrogenase: PG912_10935.
Step 2: UDP-glucuronate <=> UDP-D-galacturonate (R01385, EC 5.1.3.6). Catalysed by UDP-glucuronate 4-epimerase: PG912_10930.

Reaction sequence 2 (genes listed for only part of it):
Step 1: D-Fructose 6-phosphate => D-Glucosamine 6-phosphate. L-Glutamine + D-Fructose 6-phosphate <=> L-Glutamate + D-Glucosamine 6-phosphate (R00768, EC 2.6.1.16). Catalysed by glutamine---fructose-6-phosphate transaminase (isomerizing): glmS (PG912_00910).
Step 2: D-Glucosamine 6-phosphate <=> alpha-D-Glucosamine 1-phosphate. Reaction R02060.
Step 3: alpha-D-Glucosamine 1-phosphate => N-Acetyl-alpha-D-glucosamine 1-phosphate. Reaction R05332.
Step 4: N-Acetyl-alpha-D-glucosamine 1-phosphate => UDP-N-acetyl-alpha-D-glucosamine. Reaction R00416.
Step 5: UDP-N-acetyl-alpha-D-glucosamine => UDP-N-acetyl-3-(1-carboxyvinyl)-D-glucosamine. Phosphoenolpyruvate + UDP-N-acetyl-alpha-D-glucosamine <=> UDP-N-acetyl-3-(1-carboxyvinyl)-D-glucosamine + Orthophosphate (R00660, EC 2.5.1.7). Catalysed by UDP-N-acetylglucosamine 1-carboxyvinyltransferase: murA (PG912_07535).
Step 6: UDP-N-acetyl-3-(1-carboxyvinyl)-D-glucosamine => UDP-N-acetylmuramate. UDP-N-acetylmuramate + NAD+ <=> UDP-N-acetyl-3-(1-carboxyvinyl)-D-glucosamine + NADH + H+ (R03191, EC 1.3.1.98). Catalysed by UDP-N-acetylmuramate dehydrogenase: murB (PG912_07705). Alternatively: UDP-N-acetylmuramate + NADP+ <=> UDP-N-acetyl-3-(1-carboxyvinyl)-D-glucosamine + NADPH + H+ (R03192, EC 1.3.1.98). Catalysed by UDP-N-acetylmuramate dehydrogenase: murB.

Reaction sequence 3 (genes listed for only part of it):
Step 1: D-Mannose => D-Mannose 6-phosphate. Reaction R01326.
Step 2: D-Mannose 6-phosphate <=> D-Mannose 1-phosphate (R01818, EC 5.4.2.8). Catalysed by phosphomannomutase: glmM (PG912_06860).
Step 3: D-Mannose 1-phosphate <=> GDP-mannose. GTP + D-Mannose 1-phosphate <=> Diphosphate + GDP-mannose (R00885, EC 2.7.7.13). Catalysed by mannose-1-phosphate guanylyltransferase: PG912_04700.

Further reactions:
1,6-Anhydro-N-acetyl-beta-muramate => N-Acetylmuramic acid 6-phosphate. ATP + 1,6-Anhydro-N-acetyl-beta-muramate + H2O <=> ADP + N-Acetylmuramic acid 6-phosphate (R12755, EC 2.7.1.170). Catalysed by anhydro-N-acetylmuramic acid kinase: PG912_10965.
alpha-D-Glucose 6-phosphate <=> D-Glucose 1-phosphate. D-Glucose 1-phosphate <=> alpha-D-Glucose 6-phosphate (R00959, EC 5.4.2.2). Catalysed by phosphoglucomutase: PG912_07210.
UDP-glucose <=> UDP-alpha-D-galactose (R00291, EC 5.1.3.2). Catalysed by UDP-glucose 4-epimerase: galE (PG912_11615).
D-Glucosamine 6-phosphate => D-Fructose 6-phosphate. D-Glucosamine 6-phosphate + H2O <=> D-Fructose 6-phosphate + Ammonia (R00765, EC 3.5.99.6). Catalysed by glucosamine-6-phosphate deaminase: nagB (PG912_09530).
UDP-N-acetyl-alpha-D-glucosamine <=> UDP-N-acetyl-D-galactosamine (R00418, EC 5.1.3.7). Catalysed by UDP-N-acetylglucosamine/UDP-N-acetyl-alpha-D-glucosaminouronate 4-epimerase: PG912_10905.
Chitobiose => N-Acetyl-D-glucosamine. Chitobiose + H2O <=> 2 N-Acetyl-D-glucosamine (R00022, EC 3.2.1.52). Catalysed by beta-N-acetylhexosaminidase: PG912_05030; hexosaminidase: PG912_09525.
N-Acetylmuramic acid 6-phosphate <=> N-Acetyl-D-glucosamine 6-phosphate. (R)-Lactate + N-Acetyl-D-glucosamine 6-phosphate <=> N-Acetylmuramic acid 6-phosphate + H2O (R08555, EC 4.2.1.126). Catalysed by N-acetylmuramic acid 6-phosphate etherase: murQ (PG912_08550).
alpha-D-Glucose 6-phosphate <=> beta-D-Fructose 6-phosphate (R02740, EC 5.3.1.9). Catalysed by glucose-6-phosphate isomerase: pgi (PG912_13055).
alpha-D-Glucose 6-phosphate <=> D-Fructose 6-phosphate (R13199, EC 5.3.1.9). Catalysed by glucose-6-phosphate isomerase: pgi.
D-Glucose 1-phosphate => dTDP-glucose. dTTP + D-Glucose 1-phosphate <=> Diphosphate + dTDP-glucose (R02328, EC 2.7.7.24). Catalysed by glucose-1-phosphate thymidylyltransferase: PG912_00160, rfbA (PG912_10815).

This pathway is Amino sugar and nucleotide sugar metabolism - Tenacibaculum retecalamus.
KEGG pathway trt00520
Class: Metabolism > Glycan biosynthesis and metabolism

Modules complete in this genome:
UDP-GlcA/GalA biosynthesis, UDP-Glc => UDP-GlcA => UDP-GalA (M00999)
